# Chromatin organisation > post-translational histone modification > histone deacetylation > HD1 histone deacetylase family > class-I histone deacetylase activities > SNL-HDA19 histone deacetylase complex

Organism: Davidia involucrata
Source: MapMan bin assignment (PLAZA 5.0)

Chromatin organisation > post-translational histone modification > histone deacetylation > HD1 histone deacetylase family > class-I histone deacetylase activities > SNL-HDA19 histone deacetylase complex > deacetylase component HDA19 (4):
- Dinv05519
- Dinv09862
- Dinv20609
- Dinv38548

Chromatin organisation > post-translational histone modification > histone deacetylation > HD1 histone deacetylase family > class-I histone deacetylase activities > SNL-HDA19 histone deacetylase complex > key scaffold component SNL (4):
Dinv33684 Dinv35005 Dinv31135 Dinv24925

Chromatin organisation > post-translational histone modification > histone deacetylation > HD1 histone deacetylase family > class-I histone deacetylase activities > SNL-HDA19 histone deacetylase complex > associated component SAP18 (2):
Dinv43738, Dinv32406

Chromatin organisation > post-translational histone modification > histone deacetylation > HD1 histone deacetylase family > class-I histone deacetylase activities > SNL-HDA19 histone deacetylase complex > associated component SAP30 (4):
Dinv36045, Dinv37621, Dinv38924, Dinv39384

Chromatin organisation > post-translational histone modification > histone deacetylation > HD1 histone deacetylase family > class-I histone deacetylase activities > SNL-HDA19 histone deacetylase complex > associated component HDC1/Rxt3 (1):
Dinv26831

Identifier: 12.3.2.1.1.2
Parent bin: Chromatin organisation > post-translational histone modification > histone deacetylation > HD1 histone deacetylase family > class-I histone deacetylase activities
Child terms with annotated genes: Chromatin organisation > post-translational histone modification > histone deacetylation > HD1 histone deacetylase family > class-I histone deacetylase activities > SNL-HDA19 histone deacetylase complex > deacetylase component HDA19 (4); Chromatin organisation > post-translational histone modification > histone deacetylation > HD1 histone deacetylase family > class-I histone deacetylase activities > SNL-HDA19 histone deacetylase complex > key scaffold component SNL (4); Chromatin organisation > post-translational histone modification > histone deacetylation > HD1 histone deacetylase family > class-I histone deacetylase activities > SNL-HDA19 histone deacetylase complex > associated component SAP18 (2); Chromatin organisation > post-translational histone modification > histone deacetylation > HD1 histone deacetylase family > class-I histone deacetylase activities > SNL-HDA19 histone deacetylase complex > associated component SAP30 (4); Chromatin organisation > post-translational histone modification > histone deacetylation > HD1 histone deacetylase family > class-I histone deacetylase activities > SNL-HDA19 histone deacetylase complex > associated component HDC1/Rxt3 (1)
